N(7)-methylguanine-tRNA biosynthesis in Trichinella papuae

Class: tRNA modification. Proteins placed by automatic annotation (unreviewed entries).

Member: tRNA (guanine(46)-N(7))-methyltransferase (EC 2.1.1.33). Genes: Mettl1 (T10_11409, A0A0V1MAJ2)
  guanosine(46) in tRNA + S-adenosyl-L-methionine = N(7)-methylguanosine(46) in tRNA + S-adenosyl-L-homocysteine [RHEA:42708]
Other members. Genes: wuho (T10_1122, A0A0V1M9L3)
